MapMan bin: Cell cycle organisation > DNA replication > maturation > DNA ligase (LIG1)
Species: Tarenaya hassleriana
Database: MapMan bin assignment (PLAZA 5.0)
Identifier: 13.2.4.3
Parent bin: Cell cycle organisation > DNA replication > maturation

Genes assigned to this bin (1):
- THA.LOC104800577
